Organism: Rattus norvegicus (translated from human by orthology)
Evidence: text mining, prediction, high-throughput screens or automatic expansion of pathway diagrams; not curated as such by hand

Text-mined or predicted regulation:
- Tfap2a induces transcription of [this gene product] [ENCODE-distal, IntAct, DoRothEA confidence D; PMID 24835590]
- Transcription factors without a cited paper, each regulates transcription of [this gene product]: A0A8I5ZMQ8, Egr1, Foxa1, Gata2, Gata3, Mitf [PAZAR, DoRothEA confidence D]; A6JXS1 [ReMap, DoRothEA confidence D]; Batf, Bcl11a, Cebpb, Nfkb1, Spi1 [ENCODE-distal]; Esr1 [ENCODE-proximal, PAZAR, DoRothEA confidence D]; Prdm14 [HOCOMOCO, PAZAR, DoRothEA confidence C]

Target: Frem2
Identifier: D3ZG74